ecModel_batch (Yeast-Species-GEMs, ec_Dekkera_bruxellensis_GEM): Nitrogen metabolism
Organism: Brettanomyces bruxellensis
4 reactions and 5 genes.

1. glutamate dehydrogenase (NAD), EC 1.4.1.2
   H2O + L-glutamate + NAD => 2-oxoglutarate + ammonium + H+ + NADH  (cytoplasm)
   Genes: GDH2

2. glutamate dehydrogenase (NADP), EC 1.4.1.4
   2-oxoglutarate + ammonium + H+ + NADPH => H2O + L-glutamate + NADP(+)  (cytoplasm)
   Genes: GDH3 or GDH1

3. glutamine synthetase (No1)
   ammonium + ATP + L-glutamate + 5.2709e-06 prot_A0A3F2Y5F6 => ADP + H+ + L-glutamine + phosphate  (cytoplasm)
   Genes: GLN1

4. glutamate synthase (NADH2), EC 1.4.1.14
   2-oxoglutarate + H+ + L-glutamine + NADH => 2 L-glutamate + NAD  (cytoplasm)
   Genes: GLT1

Genes: GDH2, GDH3, GDH1, GLT1, GLN1